Type VII secretion system in Ectobacillus JY-23

Genome GCF_023022965.1 (Bacilli); 1 of 11 orthologous groups present.

- EccE, Type VII secretion system protein EccE (COG6050): MUG87_RS15220 (WP_247083287.1, 118 aa)
Not found in this genome: EccA (COG1223), EccB (COG6049), EccC (COG6062), EspE (COG6052), EspF (COG6053), EspG (COG6054), EspH (COG6055), EspJ (COG6056), EspK (COG6057), EssA (COG6051)
